Pathway: Acarbose and validamycin biosynthesis - Entomospira entomophila
KEGG pathway eet00525
Organism: Entomospira entomophila (Prokaryotes > Bacteria > Spirochaetota > Entomospira)
Derived from the reference map by orthology, which does not show that the pathway is active here.
Only part of this genome's gene assignments is listed here.
Class: Metabolism > Biosynthesis of other secondary metabolites

## Reactions
  dTDP-glucose => dTDP-4-oxo-6-deoxy-D-glucose. dTDP-glucose <=> dTDP-4-oxo-6-deoxy-D-glucose + H2O (R06513, EC 4.2.1.46). Catalysed by dTDP-glucose 4,6-dehydratase: rfbB (PVA45_03030).
